Organism: Brassica rapa
Source: PlantRegMap
Method: promoter motif matches that lie in conserved elements or pass the FunTFBS conservation filter

Targets with a functional binding site (FunTFBS) (30):
LOC103827799, LOC103829836, LOC103831521, LOC103832171, LOC103835060, LOC103835394, LOC103835699, LOC103838764, LOC103839386, LOC103840222, LOC103842427, LOC103843115, LOC103849001, LOC103850100, LOC103850518, LOC103853312, LOC103856078, LOC103856079, LOC103856901, LOC103858227, LOC103859505, LOC103859572, LOC103861408, LOC103865781, LOC103867008,
LOC103867551, LOC103870255, LOC103872507, LOC103873922, MIR5716

Targets with a motif in a conserved element (63):
LOC103852239, LOC103858023, LOC103862525, LOC103830937, LOC103859833, LOC103846031, LOC103860958, LOC103829558, LOC103832459, LOC103831240, LOC103831904, LOC103837577, LOC103836176, LOC103840416, LOC103836937, LOC103851417, LOC103846663, LOC103862808, LOC103830538, LOC103839883, LOC103856244, LOC103838614, LOC103844209, LOC103873740, LOC103852391,
LOC103837352, LOC103836317, LOC103836912, LOC103859122, LOC103848996, LOC103856670, LOC103852819, LOC103827625, LOC103842217, LOC103839543, LOC103830639, LOC103863997, LOC103862386, LOC103853072, LOC103836855, LOC103861749, LOC103857235, LOC103869984, LOC103836909, LOC103854898, LOC103867721, LOC103862567, LOC103865475, LOC103852633, LOC103868025,
LOC103862846, LOC103853934, LOC103836310, LOC103837915, LOC103832021, LOC103831338, LOC103840565, LOC103859220, LOC103847142, LOC103858463, LOC103832903, LOC103873942, LOC103844736

Regulon: LOC103866965 targets
Product: uncharacterized LOC103866965
